A KEGG organism pathway
Organism: Bubalus bubalis (water buffalo) (Eukaryotes > Animals > Mammals > Artiodactyla)
Genes are placed on KEGG's reference pathway by orthology. The organism may not use every step.

## Reaction sequence 1
(1) Palmitoyl-CoA => 3-Dehydrosphinganine. Palmitoyl-CoA + L-Serine <=> 3-Dehydrosphinganine + CoA + CO2 (R01281, EC 2.3.1.50). Catalysed by serine palmitoyltransferase: SPTLC2 (102397613), SPTLC3 (102403397), SPTLC1 (102410217).
(2) 3-Dehydrosphinganine => Sphinganine. Sphinganine + NADP+ <=> 3-Dehydrosphinganine + NADPH + H+ (R02978, EC 1.1.1.102). Catalysed by 3-dehydrosphinganine reductase: KDSR (102390305).
(3) Sphinganine => Dihydroceramide. Acyl-CoA + Sphinganine <=> CoA + Dihydroceramide (R06517, EC 2.3.1.291, 2.3.1.297, 2.3.1.298, 2.3.1.299). Catalysed by sphingoid base N-stearoyltransferase: CERS1 (102401086); sphingoid base N-palmitoyltransferase: CERS5 (102394124), CERS6 (102412267); very-long-chain ceramide synthase: CERS4 (102400914), CERS2 (102409179); very-long-chain ceramide synthase / ultra-long-chain ceramide synthase: CERS3 (102405478).
(4) Dihydroceramide => N-Acylsphingosine. Dihydroceramide + 2 Ferrocytochrome b5 + Oxygen + 2 H+ <=> N-Acylsphingosine + 2 Ferricytochrome b5 + 2 H2O (R06519, EC 1.14.19.17). Catalysed by sphingolipid 4-desaturase/C4-monooxygenase: DEGS2 (102395639), DEGS1 (102405878).
(5) N-Acylsphingosine => Sphingosine. N-Acylsphingosine + H2O <=> Fatty acid + Sphingosine (R01494, EC 3.5.1.23). Catalysed by alkaline ceramidase: ACER1 (102414173), ACER2 (102414973); acid ceramidase: ASAH1 (102414906); neutral ceramidase: ASAH2 (102400616).

## Reaction sequence 2
(1) N-Acylsphingosine => Glucosylceramide. UDP-glucose + N-Acylsphingosine <=> UDP + Glucosylceramide (R01497, EC 2.4.1.80). Catalysed by ceramide glucosyltransferase: UGCG (102415720).
(2) Glucosylceramide => Lactosylceramide. Glucosylceramide + UDP-alpha-D-galactose <=> Lactosylceramide + UDP (R03354, EC 2.4.1.274). Catalysed by beta-1,4-galactosyltransferase 6: B4GALT6 (102404598); beta-1,4-galactosyltransferase 5: B4GALT5 (102396931).

## Reaction sequence 3
(1) Sphingosine => Sphingosine 1-phosphate. Sphingosine + ATP <=> Sphingosine 1-phosphate + ADP (R01926, EC 2.7.1.91). Catalysed by sphingosine kinase: SPHK1 (102411106), SPHK2 (102412075).
(2) Sphingosine 1-phosphate => Ethanolamine phosphate. Sphingosine 1-phosphate <=> Ethanolamine phosphate + Hexadecenal (R06516, EC 4.1.2.27). Catalysed by sphinganine-1-phosphate aldolase: SGPL1 (102398975).

## Reaction sequence 4
(1) N-Acylsphingosine => Galactosylceramide. UDP-alpha-D-galactose + N-Acylsphingosine <=> UDP + Galactosylceramide (R01500, EC 2.4.1.47). Catalysed by ceramide galactosyltransferase: UGT8 (102409846).
(2) Galactosylceramide => Sulfatide. 3'-Phosphoadenylyl sulfate + Galactosylceramide <=> Adenosine 3',5'-bisphosphate + Sulfatide (R04017, EC 2.8.2.11). Catalysed by galactosylceramide sulfotransferase: 102391456, GAL3ST1 (123329899).
(3) New starting compound: 1-Alkyl-2-acylglycerol => Galactosyl-1-alkyl-2-acylglycerol. 1-Alkyl-2-acylglycerol + UDP-alpha-D-galactose <=> Galactosyl-1-alkyl-2-acylglycerol + UDP (R10804, EC 2.4.1.47). Catalysed by ceramide galactosyltransferase: UGT8.
(4) Galactosyl-1-alkyl-2-acylglycerol => Seminolipid. 3'-Phosphoadenylyl sulfate + Galactosyl-1-alkyl-2-acylglycerol <=> Adenosine 3',5'-bisphosphate + Seminolipid (R10805, EC 2.8.2.11). Catalysed by galactosylceramide sulfotransferase: 102391456, GAL3ST1.

## Further reactions
- Dihydroceramide => Sphinganine. Dihydroceramide + H2O <=> Fatty acid + Sphinganine (R06518, EC 3.5.1.23). Catalysed by dihydroceramidase: ACER3 (102405742); acid ceramidase: ASAH1; neutral ceramidase: ASAH2.
- Sphinganine => Sphinganine 1-phosphate. ATP + Sphinganine <=> ADP + Sphinganine 1-phosphate (R02976, EC 2.7.1.91). Catalysed by sphingosine kinase: SPHK1, SPHK2.
- Sphinganine 1-phosphate => Ethanolamine phosphate. Sphinganine 1-phosphate <=> Ethanolamine phosphate + Hexadecanal (R02464, EC 4.1.2.27). Catalysed by sphinganine-1-phosphate aldolase: SGPL1.
- Sphinganine 1-phosphate => Sphinganine. Sphinganine 1-phosphate + H2O <=> Sphinganine + Orthophosphate (R06520, EC 3.1.3.4). Catalysed by phospholipid phosphatase: PLPP2 (102404075), PLPP1 (102407729), 102409556, PLPP3 (102409796); sphingosine-1-phosphate phosphatase 1: SGPP1 (102390378); sphingosine-1-phosphate phosphotase 2: SGPP2 (102409064).
- Phytoceramide => Phytosphingosine. Phytoceramide + H2O <=> Fatty acid + Phytosphingosine (R06528, EC 3.5.1.23). Catalysed by acid ceramidase: ASAH1; neutral ceramidase: ASAH2.
- N-Acylsphingosine => Ceramide 1-phosphate. ATP + N-Acylsphingosine <=> ADP + Ceramide 1-phosphate (R01495, EC 2.7.1.138). Catalysed by ceramide kinase: CERK (102395822).
- Ceramide 1-phosphate => N-Acylsphingosine. Ceramide 1-phosphate + H2O <=> N-Acylsphingosine + Orthophosphate (R06522, EC 3.1.3.4). Catalysed by phospholipid phosphatase: PLPP2, PLPP1, 102409556, PLPP3; sphingosine-1-phosphate phosphatase 1: SGPP1; sphingosine-1-phosphate phosphotase 2: SGPP2.
- Galactosylceramide => N-Acylsphingosine. Galactosylceramide + H2O <=> D-Galactose + N-Acylsphingosine (R03617, EC 3.2.1.46). Catalysed by galactosylceramidase: GALC (102412612).
- Sphingomyelin => N-Acylsphingosine. Sphingomyelin + H2O <=> N-Acylsphingosine + Choline phosphate (R02541, EC 3.1.4.12). Catalysed by sphingomyelin phosphodiesterase: SMPD1 (102398828); sphingomyelin phosphodiesterase 2: SMPD2 (102392505); sphingomyelin phosphodiesterase 3: SMPD3 (102403289); sphingomyelin phosphodiesterase 4: SMPD4 (102412092); ectonucleotide pyrophosphatase/phosphodiesterase family member 7: ENPP7 (102410197).
- N-Acylsphingosine <=> Sphingomyelin. N-Acylsphingosine + Phosphatidylcholine <=> Sphingomyelin + 1,2-Diacyl-sn-glycerol (R08969, EC 2.7.8.27). Catalysed by sphingomyelin synthase / ceramide phosphoethanolamine synthase / phosphatidylethanolamine phospholipase C: SGMS1 (102400941), SGMS2 (102411175).
- N-Acylsphingosine => Ceramide phosphoethanolamine. Phosphatidylethanolamine + N-Acylsphingosine <=> Ceramide phosphoethanolamine + 1,2-Diacyl-sn-glycerol (R13541, EC 2.7.8.48). Catalysed by sphingomyelin synthase / ceramide phosphoethanolamine synthase / phosphatidylethanolamine phospholipase C: SGMS1, SGMS2; ceramide phosphoethanolamine synthase / phosphatidylethanolamine phospholipase C: SAMD8 (102392844).
- Digalactosylceramide => Galactosylceramide. Digalactosylceramide + H2O <=> Galactosylceramide + D-Galactose (R04019, EC 3.2.1.22). Catalysed by alpha-galactosidase: GLA (102398241).
- Sulfatide => Galactosylceramide. Sulfatide + H2O <=> Galactosylceramide + Sulfate (R04856, EC 3.1.6.8). Catalysed by arylsulfatase A: ARSA (102390683).
- Digalactosylceramide => Digalactosylceramide sulfate. 3'-Phosphoadenylyl sulfate + Digalactosylceramide <=> Adenosine 3',5'-bisphosphate + Digalactosylceramide sulfate (R05105, EC 2.8.2.11). Catalysed by galactosylceramide sulfotransferase: 102391456, GAL3ST1.
- Sphingosine => N-Acylsphingosine. Acyl-CoA + Sphingosine <=> CoA + N-Acylsphingosine (R01496, EC 2.3.1.291, 2.3.1.297, 2.3.1.298, 2.3.1.299). Catalysed by sphingoid base N-stearoyltransferase: CERS1; sphingoid base N-palmitoyltransferase: CERS5, CERS6; very-long-chain ceramide synthase: CERS4, CERS2; very-long-chain ceramide synthase / ultra-long-chain ceramide synthase: CERS3.
- Sphingosine => Psychosine. UDP-alpha-D-galactose + Sphingosine <=> UDP + Psychosine (R01928, EC 2.4.1.47). Catalysed by ceramide galactosyltransferase: UGT8.
- Psychosine => Sphingosine. Psychosine + H2O <=> D-Galactose + Sphingosine (R13179, EC 3.2.1.46). Catalysed by galactosylceramidase: GALC.
- Glucosylceramide => N-Acylsphingosine. Glucosylceramide + H2O <=> D-Glucose + N-Acylsphingosine (R01498, EC 3.2.1.45). Catalysed by glucosylceramidase: GBA1 (102395861); non-lysosomal glucosylceramidase: GBA2 (102394702).
- Lactosylceramide => Glucosylceramide. Lactosylceramide + H2O <=> Glucosylceramide + D-Galactose (R03355, EC 3.2.1.23). Catalysed by beta-galactosidase: GLB1 (102415995).
- Lactosylceramide => Lactosylceramide sulfate. 3'-Phosphoadenylyl sulfate + Lactosylceramide <=> Adenosine 3',5'-bisphosphate + Lactosylceramide sulfate (R12960, EC 2.8.2.11). Catalysed by galactosylceramide sulfotransferase: 102391456, GAL3ST1.
- Lactosylceramide sulfate => Lactosylceramide. Lactosylceramide sulfate + H2O <=> Lactosylceramide + Sulfate (R12961, EC 3.1.6.8). Catalysed by arylsulfatase A: ARSA.
- Lactosylceramide sulfate => Gangliotriaosylceramide-II3 sulfate. UDP-N-acetyl-D-galactosamine + Lactosylceramide sulfate <=> UDP + Gangliotriaosylceramide-II3 sulfate (R12962, EC 2.4.1.92). Catalysed by (N-Acetylneuraminyl)-galactosylglucosylceramide N-acetylgalactosaminyltransferase: B4GALNT1 (102409613).
- Gangliotriaosylceramide-II3 sulfate => Lactosylceramide sulfate. Gangliotriaosylceramide-II3 sulfate + H2O <=> Lactosylceramide sulfate + N-Acetyl-D-galactosamine (R12963, EC 3.2.1.52). Catalysed by hexosaminidase: 102398732, 102407744, HEXA (102412255).
- Sphingosine 1-phosphate => Sphingosine. Sphingosine 1-phosphate + H2O <=> Sphingosine + Orthophosphate (R06521, EC 3.1.3.4). Catalysed by phospholipid phosphatase: PLPP2, PLPP1, 102409556, PLPP3; sphingosine-1-phosphate phosphatase 1: SGPP1; sphingosine-1-phosphate phosphotase 2: SGPP2.
- GM4 => Galactosylceramide. Galactosylceramide + N-Acetylneuraminate <=> GM4 + H2O (R04018, EC 3.2.1.18). Catalysed by sialidase-1: NEU1 (102407783); sialidase-2/3/4: NEU4 (102397397), NEU3 (102406676), NEU2 (102414708).
- Globoside => alpha-D-Galactosyl-(1->4)-beta-D-galactosyl-(1->4)-beta-D-glucosyl-(1<->1)-ceramide. alpha-D-Galactosyl-(1->4)-beta-D-galactosyl-(1->4)-beta-D-glucosyl-(1<->1)-ceramide + N-Acetyl-D-galactosamine <=> Globoside + H2O (R04184, EC 3.2.1.52). Catalysed by hexosaminidase: 102398732, 102407744, HEXA.
- alpha-D-Galactosyl-(1->4)-beta-D-galactosyl-(1->4)-beta-D-glucosyl-(1<->1)-ceramide => Lactosylceramide. alpha-D-Galactosyl-(1->4)-beta-D-galactosyl-(1->4)-beta-D-glucosyl-(1<->1)-ceramide + H2O <=> D-Galactose + Lactosylceramide (R03618, EC 3.2.1.22). Catalysed by alpha-galactosidase: GLA.
- D-Galactosyl-N-acetyl-D-galactosaminyl-(N-acetylneuraminyl)-D-galactosyl-D-glucosylceramide => N-Acetyl-D-galactosaminyl-(N-acetylneuraminyl)-D-galactosyl-D-glucosylceramide. D-Galactosyl-N-acetyl-D-galactosaminyl-(N-acetylneuraminyl)-D-galactosyl-D-glucosylceramide + H2O <=> N-Acetyl-D-galactosaminyl-(N-acetylneuraminyl)-D-galactosyl-D-glucosylceramide + D-Galactose (R04633, EC 3.2.1.23). Catalysed by beta-galactosidase: GLB1.
- N-Acetyl-D-galactosaminyl-(N-acetylneuraminyl)-D-galactosyl-D-glucosylceramide => GM3. N-Acetyl-D-galactosaminyl-(N-acetylneuraminyl)-D-galactosyl-D-glucosylceramide + H2O <=> GM3 + N-Acetyl-D-galactosamine (R04586, EC 3.2.1.52). Catalysed by hexosaminidase: 102398732, 102407744, HEXA.
- GM3 => Lactosylceramide. Lactosylceramide + N-Acetylneuraminate <=> GM3 + H2O (R03491, EC 3.2.1.18). Catalysed by sialidase-1: NEU1; sialidase-2/3/4: NEU4, NEU3, NEU2.
- GA1 => GA2. GA1 + H2O <=> GA2 + D-Galactose (R05112, EC 3.2.1.23). Catalysed by beta-galactosidase: GLB1.
- GA2 => Lactosylceramide. GA2 + H2O <=> Lactosylceramide + N-Acetyl-D-galactosamine (R03492, EC 3.2.1.52). Catalysed by hexosaminidase: 102398732, 102407744, HEXA.
- D-Glucosylsphingosine => Sphingosine. D-Glucosylsphingosine + H2O <=> D-Glucose + Sphingosine (R13178, EC 3.2.1.45). Catalysed by glucosylceramidase: GBA1; non-lysosomal glucosylceramidase: GBA2.

## Other genes on the map
- PSAPL1 (102414818): proactivator polypeptide-like 1 [K12382]
- PSAP (102416033): prosaposin isoform X3 [K12382]
- GM2A (102407044): ganglioside GM2 activator [K12383]

The pathway described above: Sphingolipid metabolism - Bubalus bubalis (water buffalo)
KEGG pathway bbub00600
Class: Metabolism > Lipid metabolism

## Modules complete in this genome
- Lactosylceramide biosynthesis (M00066)
- Sphingosine biosynthesis (M00099)
- Sphingosine degradation (M00100)
- Sulfoglycolipids biosynthesis, ceramide/1-alkyl-2-acylglycerol => sulfatide/seminolipid (M00067)
- Ceramide biosynthesis (M00094)
